Pyruvate metabolism - Streptomyces deccanensis
KEGG pathway sdec00620
Organism: Streptomyces deccanensis (Prokaryotes > Bacteria > Actinomycetota > Streptomyces)
Genes are placed on KEGG's reference pathway by orthology. The organism may not use every step.
Class: Metabolism > Carbohydrate metabolism

[Pyruvate oxidation, pyruvate => acetyl-CoA (module M00307, complete in this genome)]
1. Pyruvate + Thiamin diphosphate => 2-(alpha-Hydroxyethyl)thiamine diphosphate. Pyruvate + Thiamin diphosphate <=> 2-(alpha-Hydroxyethyl)thiamine diphosphate + CO2 (R00014, EC 1.2.4.1). Catalysed by pyruvate dehydrogenase E1 component: aceE (L3078_12805), aceE (L3078_14060).
2. 2-(alpha-Hydroxyethyl)thiamine diphosphate + Enzyme N6-(lipoyl)lysine <=> [Dihydrolipoyllysine-residue acetyltransferase] S-acetyldihydrolipoyllysine + Thiamin diphosphate (R03270, EC 1.2.4.1). Catalysed by pyruvate dehydrogenase E1 component: aceE.
3. [Dihydrolipoyllysine-residue acetyltransferase] S-acetyldihydrolipoyllysine <=> Acetyl-CoA + Enzyme N6-(dihydrolipoyl)lysine. Acetyl-CoA + Enzyme N6-(dihydrolipoyl)lysine <=> CoA + [Dihydrolipoyllysine-residue acetyltransferase] S-acetyldihydrolipoyllysine (R02569, EC 2.3.1.12). Catalysed by pyruvate dehydrogenase E2 component (dihydrolipoyllysine-residue acetyltransferase): L3078_00755, L3078_01165, sucB (L3078_12795).
- Alternative to steps 1-3: Pyruvate => Acetyl-CoA. Pyruvate + CoA + NAD+ <=> Acetyl-CoA + CO2 + NADH + H+ (R00209, EC 1.2.1.104). Catalysed by pyruvate dehydrogenase E1 component: aceE; dihydrolipoyl dehydrogenase: lpdA (L3078_00515), lpdA (L3078_12790); pyruvate dehydrogenase E2 component (dihydrolipoyllysine-residue acetyltransferase): L3078_00755, L3078_01165, sucB. Alternatively: 2 Reduced ferredoxin + Acetyl-CoA + CO2 + 2 H+ <=> 2 Oxidized ferredoxin + Pyruvate + CoA (R01196, EC 1.2.7.11). Catalysed by 2-oxoglutarate/2-oxoacid ferredoxin oxidoreductase subunit alpha: L3078_27800; 2-oxoglutarate/2-oxoacid ferredoxin oxidoreductase subunit beta: L3078_27795.
4. Enzyme N6-(dihydrolipoyl)lysine <=> Enzyme N6-(lipoyl)lysine. Enzyme N6-(dihydrolipoyl)lysine + NAD+ <=> Enzyme N6-(lipoyl)lysine + NADH + H+ (R07618, EC 1.8.1.4). Catalysed by dihydrolipoyl dehydrogenase: lpdA.

[Phosphate acetyltransferase-acetate kinase pathway, acetyl-CoA => acetate (module M00579, complete in this genome)]
1. Acetyl-CoA <=> Acetyl phosphate. Acetyl-CoA + Orthophosphate <=> CoA + Acetyl phosphate (R00230, EC 2.3.1.8). Catalysed by phosphate acetyltransferase: pta (L3078_31530).
2. Acetyl phosphate <=> Acetate. ATP + Acetate <=> ADP + Acetyl phosphate (R00315, EC 2.7.2.1). Catalysed by acetate kinase: L3078_31525.

[CAM (Crassulacean acid metabolism), dark (module M00168, complete in this genome)]
1. Phosphoenolpyruvate + CO2 => Oxaloacetate. Orthophosphate + Oxaloacetate <=> H2O + Phosphoenolpyruvate + CO2 (R00345, EC 4.1.1.31). Catalysed by phosphoenolpyruvate carboxylase: ppc (L3078_18960).
2. Oxaloacetate <=> (S)-Malate. (S)-Malate + NAD+ <=> Oxaloacetate + NADH + H+ (R00342, EC 1.1.1.37). Catalysed by malate dehydrogenase: L3078_28800.

[Further reactions]
- Pyruvate <=> Phosphoenolpyruvate. ATP + Pyruvate + Orthophosphate <=> AMP + Phosphoenolpyruvate + Diphosphate (R00206, EC 2.7.9.1). Catalysed by pyruvate, orthophosphate dikinase: ppdK (L3078_14995), ppdK (L3078_42815), L3078_01135.
- Pyruvate <=> Phosphoenolpyruvate. ATP + Pyruvate + H2O <=> AMP + Phosphoenolpyruvate + Orthophosphate (R00199, EC 2.7.9.2). Catalysed by pyruvate, water dikinase: L3078_43305.
- Phosphoenolpyruvate => Pyruvate. ATP + Pyruvate <=> ADP + Phosphoenolpyruvate (R00200, EC 2.7.1.40). Catalysed by pyruvate kinase: pyk (L3078_31520), pyk (L3078_11860).
- Acetyl phosphate => Acetate. Acetyl phosphate + H2O <=> Acetate + Orthophosphate (R00317, EC 3.6.1.7). Catalysed by acylphosphatase: L3078_32415.
- Acetate <=> Acetyl-CoA. ATP + Acetate + CoA <=> ADP + Acetyl-CoA + Orthophosphate (R00229, EC 6.2.1.13). Catalysed by acetate---CoA ligase (ADP-forming): L3078_19940, L3078_42045.
- Acetyl-CoA + Formate <=> Pyruvate. Acetyl-CoA + Formate <=> CoA + Pyruvate (R00212, EC 2.3.1.54). Catalysed by formate C-acetyltransferase: pflB (L3078_42760).
- Acetate <=> Acetyl adenylate. ATP + Acetate <=> Diphosphate + Acetyl adenylate (R00316, EC 6.2.1.1). Catalysed by acetyl-CoA synthetase: acs (L3078_26155), L3078_36780, L3078_05760.
- Acetyl adenylate <=> Acetyl-CoA. Acetyl adenylate + CoA <=> AMP + Acetyl-CoA (R00236, EC 6.2.1.1). Catalysed by acetyl-CoA synthetase: acs, L3078_36780, L3078_05760.
- Acetyl-CoA => Acetoacetyl-CoA. 2 Acetyl-CoA <=> CoA + Acetoacetyl-CoA (R00238, EC 2.3.1.9). Catalysed by acetyl-CoA C-acetyltransferase: L3078_18735, L3078_38855, L3078_31405, L3078_01280, L3078_02685, L3078_11935, L3078_13810.
- Acetyl-CoA => (S)-Malate. (S)-Malate + CoA <=> Acetyl-CoA + H2O + Glyoxylate (R00472, EC 2.3.3.9). Catalysed by malate synthase: aceB (L3078_37130).
- (S)-Malate <=> Pyruvate. (S)-Malate + NAD+ <=> Pyruvate + CO2 + NADH + H+ (R00214, EC 1.1.1.38). Catalysed by malate dehydrogenase (oxaloacetate-decarboxylating): L3078_17970, L3078_30845.
- Pyruvate => Oxaloacetate. ATP + Pyruvate + HCO3- <=> ADP + Orthophosphate + Oxaloacetate (R00344, EC 6.4.1.1). Catalysed by pyruvate carboxylase: L3078_05530.
- Pyruvate => Acetate. Pyruvate + Ubiquinone + H2O <=> Acetate + Ubiquinol + CO2 (R03145, EC 1.2.5.1). Catalysed by pyruvate dehydrogenase (quinone): L3078_37755.
- Acetyl-CoA => Malonyl-CoA. ATP + Acetyl-CoA + HCO3- <=> ADP + Orthophosphate + Malonyl-CoA (R00742, EC 6.4.1.2). Catalysed by acetyl-CoA carboxylase, biotin carboxylase subunit: L3078_43290; acetyl-CoA carboxylase biotin carboxyl carrier protein: L3078_43295; acetyl-CoA/propionyl-CoA/long-chain acyl-CoA carboxylase, biotin carboxylase, biotin carboxyl carrier protein: L3078_20565, L3078_29285, L3078_05725.
- Acetyl-CoA => alpha-Isopropylmalate. alpha-Isopropylmalate + CoA <=> Acetyl-CoA + 3-Methyl-2-oxobutanoic acid + H2O (R01213, EC 2.3.3.13). Catalysed by 2-isopropylmalate synthase: leuA (L3078_15190), cimA (L3078_32150).
- Phosphoenolpyruvate => Pyruvate. Nucleoside triphosphate + Pyruvate <=> NDP + Phosphoenolpyruvate (R02320, EC 2.7.1.40). Catalysed by pyruvate kinase: pyk.
- Oxaloacetate <=> Phosphoenolpyruvate. GTP + Oxaloacetate <=> GDP + Phosphoenolpyruvate + CO2 (R00431, EC 4.1.1.32). Catalysed by phosphoenolpyruvate carboxykinase (GTP): L3078_29545.
- Oxaloacetate <=> Phosphoenolpyruvate. ITP + Oxaloacetate <=> IDP + Phosphoenolpyruvate + CO2 (R00726, EC 4.1.1.32). Catalysed by phosphoenolpyruvate carboxykinase (GTP): L3078_29545.
- Oxaloacetate => Pyruvate. Oxaloacetate + 2 Sodium cation <=> Pyruvate + CO2 + 2 Sodium cation (R12212, EC 7.2.4.2). Catalysed by oxaloacetate decarboxylase (Na+ extruding) subunit alpha: L3078_43285.
- (S)-Malate <=> Fumarate. (S)-Malate <=> Fumarate + H2O (R01082, EC 4.2.1.2). Catalysed by fumarate hydratase, class I: L3078_29840; fumarate hydratase, class II: L3078_29835.
- (S)-Lactate => Acetate. (S)-Lactate + Oxygen <=> Acetate + CO2 + H2O (R00319, EC 1.13.12.4). Catalysed by lactate 2-monooxygenase: L3078_41225.
- Ethanol <=> Acetaldehyde. Ethanol + NADP+ <=> Acetaldehyde + NADPH + H+ (R00746, EC 1.1.1.2). Catalysed by alcohol dehydrogenase (NADP+): L3078_29375, L3078_44280.
- Acetaldehyde <=> Acetyl-CoA. Acetaldehyde + CoA + NAD+ <=> Acetyl-CoA + NADH + H+ (R00228, EC 1.2.1.10). Catalysed by acetaldehyde dehydrogenase / alcohol dehydrogenase: adhE (L3078_42845); acetaldehyde dehydrogenase: L3078_04185.
- Acetaldehyde <=> Acetate. Acetaldehyde + NAD+ + H2O <=> Acetate + NADH + H+ (R00710, EC 1.2.1.3). Catalysed by aldehyde dehydrogenase (NAD+): L3078_09790, L3078_26545, L3078_29235, L3078_36010, L3078_36925, L3078_04075, L3078_13755.
- Acetaldehyde <=> Acetate. Acetaldehyde + NADP+ + H2O <=> Acetate + NADPH + H+ (R00711, EC 1.2.1.-). Catalysed by aldehyde dehydrogenase: L3078_06510.
- Ethanol <=> Acetaldehyde. Ethanol + NAD+ <=> Acetaldehyde + NADH + H+ (R00754, EC 1.1.1.1). Catalysed by alcohol dehydrogenase: L3078_04810, L3078_06260; S-(hydroxymethyl)glutathione dehydrogenase / alcohol dehydrogenase: L3078_09785, L3078_13660, L3078_06265; acetaldehyde dehydrogenase / alcohol dehydrogenase: adhE; alcohol dehydrogenase, propanol-preferring: adhP (L3078_42780), L3078_01240.
- (R)-S-Lactoylglutathione => (R)-Lactate. (R)-S-Lactoylglutathione + H2O <=> Glutathione + (R)-Lactate (R01736, EC 3.1.2.6). Catalysed by hydroxyacylglutathione hydrolase: L3078_08560, L3078_24880.

[Compounds on the reference map, across all species]
Pyruvate; Acetyl-CoA; Acetate; Oxaloacetate; Succinate; Formate; Thiamin diphosphate; Phosphoenolpyruvate; Malonyl-CoA; Acetaldehyde; Fumarate; (S)-Malate; (S)-Lactate; Acetyl phosphate; (R)-Lactate; Acetoacetyl-CoA; (S)-Lactaldehyde; Ethanol; Methylglyoxal; (R)-Lactaldehyde; (R)-2-Hydroxybutane-1,2,4-tricarboxylate; (R)-2-Ethylmalate; alpha-Isopropylmalate; Acetylenedicarboxylate; (R)-S-Lactoylglutathione; 2-Hydroxyethylenedicarboxylate; 2-(alpha-Hydroxyethyl)thiamine diphosphate; Acetyl adenylate; 2-Propylmalate; Enzyme N6-(lipoyl)lysine; Enzyme N6-(dihydrolipoyl)lysine; [Dihydrolipoyllysine-residue acetyltransferase] S-acetyldihydrolipoyllysine

[Modules complete in this genome]
- Phosphate acetyltransferase-acetate kinase pathway, acetyl-CoA => acetate (M00579)
- CAM (Crassulacean acid metabolism), dark (M00168)
- Pyruvate oxidation, pyruvate => acetyl-CoA (M00307)

[Related pathways]
- Glycolysis / Gluconeogenesis; Citrate cycle (TCA cycle); Fatty acid biosynthesis; Alanine, aspartate and glutamate metabolism; Glycine, serine and threonine metabolism; Valine, leucine and isoleucine biosynthesis; Lysine biosynthesis; Glyoxylate and dicarboxylate metabolism; Propanoate metabolism; Butanoate metabolism; Nicotinate and nicotinamide metabolism; Biosynthesis of type II polyketide backbone; Biosynthesis of enediyne antibiotics
